RNA biosynthesis > RNA polymerase II-dependent transcription > transcription initiation > TATA box-binding protein (TBP) regulation
Arabidopsis thaliana, MapMan bin assignment (MapMan store resource 532)

Identifier: 15.3.3.6
Parent bin: RNA biosynthesis > RNA polymerase II-dependent transcription > transcription initiation
Child terms with annotated genes: RNA biosynthesis > RNA polymerase II-dependent transcription > transcription initiation > TATA box-binding protein (TBP) regulation > NC2 regulator heterodimer (4); RNA biosynthesis > RNA polymerase II-dependent transcription > transcription initiation > TATA box-binding protein (TBP) regulation > TBP-associated factor (MOT1) (1)

RNA biosynthesis > RNA polymerase II-dependent transcription > transcription initiation > TATA box-binding protein (TBP) regulation > NC2 regulator heterodimer (4):
- AT5G19490 (Histone superfamily protein)
- NF-YB12 (nuclear factor Y, subunit B12)
- NF-YB13 (nuclear factor Y, subunit B13)
- NF-YC11 (nuclear factor Y, subunit C11)

RNA biosynthesis > RNA polymerase II-dependent transcription > transcription initiation > TATA box-binding protein (TBP) regulation > TBP-associated factor (MOT1) (1):
RGD3
